# Protein homeostasis > ubiquitin-proteasome system > ubiquitin-fold protein conjugation > Cullin-based ubiquitylation complexes > SKP1-CUL1-FBX (SCF) E3 ubiquitin ligase complexes > scaffold component CUL1/CUL2

Organism: Zostera marina
Source: MapMan bin assignment (PLAZA 5.0)

Genes assigned to this bin (2):
- Zosma02g17440
- Zosma03g30670

Identifier: 19.2.2.8.1.1
Parent bin: Protein homeostasis > ubiquitin-proteasome system > ubiquitin-fold protein conjugation > Cullin-based ubiquitylation complexes > SKP1-CUL1-FBX (SCF) E3 ubiquitin ligase complexes
